Lipoprotein biosynthesis (N-acyl transfer) in Kangiella sediminilitoris

Class: Protein modification. Proteins placed by automatic annotation (unreviewed entries).

Member: apolipoprotein N-acyltransferase (EC 2.3.1.269). Genes: lnt (KS2013_2085, A0A1B3BDB9)
  N-terminal S-1,2-diacyl-sn-glyceryl-L-cysteinyl-[lipoprotein] + a glycerophospholipid = N-acyl-S-1,2-diacyl-sn-glyceryl-L-cysteinyl-[lipoprotein] + a 2-acyl-sn-glycero-3-phospholipid + H(+) [RHEA:48228]
